Organism: Epilithonimonas hominis. Proteins placed by automatic annotation (unreviewed entries).

Other members. Genes: efp (SAMN05421793_11140, A0A1H6J768)

Pathway: polypeptide chain elongation (protein biosynthesis) in Epilithonimonas hominis.
